AGORA2 Acetonema longum DSM 6540: Nucleotide salvage pathway
Organism: Acetonema longum DSM 6540
3 reactions and 3 genes.

- Guanine + 5-Phospho-alpha-D-ribose 1-diphosphate => GMP + Diphosphate in the cytosol. Guanine Phosphoribosyltransferase (EC 2.4.2.22, 2.4.2.7, 2.4.2.8), encoded by ALO_RS06655.
- Hypoxanthine + 5-Phospho-alpha-D-ribose 1-diphosphate => IMP + Diphosphate in the cytosol. Hypoxanthine Phosphoribosyltransferase (Hypoxanthine) (EC 2.4.2.8), encoded by ALO_RS06655.
- 5-Phospho-alpha-D-ribose 1-diphosphate + uracil => Diphosphate + UMP in the cytosol. uracil phosphoribosyltransferase (EC 2.4.2.9), encoded by ALO_RS13780 and (ALO_RS09330 or ALO_RS13780).

Genes: ALO_RS06655, ALO_RS13780, ALO_RS09330